A KEGG organism pathway
Organism: Acidovorax carolinensis NA2 (Prokaryotes > Bacteria > Betaproteobacteria > Acidovorax)
Derived from the reference map by orthology, which does not show that the pathway is active here.

Genes
- CBP33_14995: RNA pyrophosphohydrolase [K08311; EC 3.6.1.-]
- CBP33_13930: ribonuclease E/G [K08300; EC 3.1.26.12]
- CBP33_13140: phosphopyruvate hydratase [K01689; EC 4.2.1.11]
- CBP33_13415: polyribonucleotide nucleotidyltransferase [K00962; EC 2.7.7.8]
- CBP33_04690: ATP-dependent RNA helicase [K11927; EC 5.6.2.7]
- CBP33_07835: RNA helicase [K11927; EC 5.6.2.7]
- CBP33_11715: RNA helicase [K11927; EC 5.6.2.7]
- CBP33_12570: ribonuclease R [K12573; EC 3.1.13.1]
- CBP33_00495: ATP-dependent DNA helicase RecQ [K03654; EC 5.6.2.4]
- CBP33_12310: transcription termination factor Rho [K03628]
- CBP33_13650: molecular chaperone DnaK [K04043]
- CBP33_03335: chaperonin GroL [K04077; EC 5.6.1.7]
- CBP33_12800: RNA chaperone Hfq [K03666]
- CBP33_12390: polyphosphate kinase 1 [K00937; EC 2.7.4.1]
- CBP33_07115: polyphosphate kinase 2 [K22468; EC 2.7.4.34]
- CBP33_15615: polyphosphate kinase 2 [K22468; EC 2.7.4.34]
- CBP33_04895: poly(A) polymerase [K00970; EC 2.7.7.19]

This pathway is RNA degradation - Acidovorax carolinensis NA2.
KEGG pathway acid03018
Class: Genetic Information Processing > Folding, sorting and degradation
